Betaine biosynthesis via choline pathway in Ameyamaea chiangmaiensis

Class: Amine and polyamine biosynthesis. Proteins placed by automatic annotation (unreviewed entries).

Sub-pathway: betaine aldehyde from choline (cytochrome c reductase route)
Step 1 of 1: choline dehydrogenase (EC 1.1.99.1). Genes: betA (HUK82_10655, A0A850PDP3)
  choline + A = betaine aldehyde + AH2 [RHEA:17433]
